D-alanine biosynthesis in Bartonella schoenbuchensis m07a

Class: Amino-acid biosynthesis. Proteins placed by automatic annotation (unreviewed entries).

Sub-pathway: D-alanine from L-alanine
Step 1 of 1: alanine racemase (EC 5.1.1.1). Genes: alr (m07a_10120, N6VIZ2)
  L-alanine = D-alanine [RHEA:20249]
